Organism: Oryza brachyantha
Source: MapMan bin assignment (PLAZA 5.0)

Genes assigned to this bin (1):
- OB07G16660

MapMan bin: Coenzyme metabolism > iron-sulfur cluster assembly machinery > cytosolic CIA system > transfer phase > assembly factor (CIA1)
Identifier: 7.11.3.2.1
Parent bin: Coenzyme metabolism > iron-sulfur cluster assembly machinery > cytosolic CIA system > transfer phase
